A KEGG organism pathway
Organism: Congregicoccus parvus (Prokaryotes > Bacteria > Verrucomicrobiota > Congregicoccus)
Genes are placed on KEGG's reference pathway by orthology. The organism may not use every step.
Only part of this genome's gene assignments is listed here.

Reaction sequence 1 (genes listed for only part of it)
1) L-Aspartate => Iminoaspartate. L-Aspartate + Oxygen <=> Iminoaspartate + Hydrogen peroxide (R00481, EC 1.4.3.16). Catalysed by L-aspartate oxidase: nadB (ASA1KI_00980).
2) Iminoaspartate => Quinolinate. Quinolinate + 2 H2O + Orthophosphate <=> Iminoaspartate + Glycerone phosphate (R04292, EC 2.5.1.72). Catalysed by quinolinate synthase: nadA (ASA1KI_25930).
3) Quinolinate => Nicotinate D-ribonucleotide. Nicotinate D-ribonucleotide + Diphosphate + CO2 <=> Quinolinate + 5-Phospho-alpha-D-ribose 1-diphosphate (R03348, EC 2.4.2.19). Catalysed by nicotinate-nucleotide pyrophosphorylase (carboxylating): nadC (ASA1KI_04120).
4) Nicotinate D-ribonucleotide <=> Deamino-NAD+. Reaction R03005.
5) Deamino-NAD+ => NAD+. Reaction R00189 or R00257.

Further reactions
  Nicotinate D-ribonucleoside <=> Nicotinate. Nicotinate D-ribonucleoside + Orthophosphate <=> Nicotinate + alpha-D-Ribose 1-phosphate + H+ (R02295, EC 2.4.2.1). Catalysed by purine-nucleoside phosphorylase: xapA (ASA1KI_35380).
  NAD+ <=> NADP+. NADPH + NAD+ <=> NADP+ + NADH (R00112, EC 1.6.1.1). Catalysed by NAD(P) transhydrogenase: sthA (ASA1KI_14120).
  NAD+ => Nicotinamide. NAD+ + Histone N6-acetyl-L-lysine + H2O <=> Nicotinamide + Histone-L-lysine + O-Acetyl-ADP-ribose + H+ (R10633, EC 2.3.1.286). Catalysed by NAD-dependent protein deacetylase/lipoamidase: cobB (ASA1KI_34800).
  NAD+ => Nicotinamide. NAD+ + Protein N6-acetyl-L-lysine + H2O <=> Nicotinamide + Protein lysine + O-Acetyl-ADP-ribose + H+ (R10634, EC 2.3.1.286). Catalysed by NAD-dependent protein deacetylase/lipoamidase: cobB.
  Nicotinamide-beta-riboside <=> Nicotinamide. Nicotinamide-beta-riboside + Orthophosphate <=> Nicotinamide + alpha-D-Ribose 1-phosphate (R02294, EC 2.4.2.1). Catalysed by purine-nucleoside phosphorylase: xapA.

This pathway is Nicotinate and nicotinamide metabolism - Congregicoccus parvus.
KEGG pathway oba00760
Class: Metabolism > Metabolism of cofactors and vitamins
